Thiamine biosynthesis in Halotalea alkalilenta IHB B 13600

Genome GCF_001648175.1 (Gammaproteobacteria); 6 of 11 orthologous groups present.

- ThiC, 4-amino-2-methyl-5-hydroxymethylpyrimidine (HMP) synthase ThiC (COG0422; EC 4.1.99.17): A5892_RS17135 (WP_064123823.1, 640 aa)
  5-amino-1-(5-phospho-beta-D-ribosyl)imidazole + S-adenosyl-L-methionine = 4-amino-2-methyl-5-(phosphooxymethyl)pyrimidine + CO + 5'-deoxyadenosine + formate + L-methionine + 3 H(+)
- ThiD, Hydroxymethylpyrimidine/phosphomethylpyrimidine kinase (COG0351; EC 2.7.1.49;EC 2.7.4.7): A5892_RS02190 (WP_223302772.1, 260 aa), A5892_RS03975 (WP_064121700.1, 266 aa)
  4-amino-5-hydroxymethyl-2-methylpyrimidine + ATP = 4-amino-2-methyl-5-(phosphooxymethyl)pyrimidine + ADP + H(+); 4-amino-2-methyl-5-(phosphooxymethyl)pyrimidine + ATP = 4-amino-2-methyl-5-(diphosphooxymethyl)pyrimidine + ADP
- ThiS, Sulfur carrier protein ThiS (COG2104): A5892_RS03880 (WP_064121682.1, 65 aa)
- ThiE, Thiamine monophosphate synthase (COG0352; EC 2.5.1.3): A5892_RS02195 (WP_064121400.1, 213 aa), A5892_RS08815 (WP_190295671.1, 333 aa)
  (1) 2-[(2R,5Z)-2-carboxy-4-methylthiazol-5(2H)-ylidene]ethyl phosphate + 4-amino-2-methyl-5-(diphosphooxymethyl)pyrimidine + 2 H(+) = thiamine phosphate + CO2 + diphosphate. (2) 2-(2-carboxy-4-methylthiazol-5-yl)ethyl phosphate + 4-amino-2-methyl-5-(diphosphooxymethyl)pyrimidine + 2 H(+) = thiamine phosphate + CO2 + diphosphate. (3) 4-methyl-5-(2-phosphooxyethyl)-thiazole + 4-amino-2-methyl-5-(diphosphooxymethyl)pyrimidine + H(+) = thiamine phosphate + diphosphate
- ThiG, Thiazole synthase ThiGH, ThiG subunit (COG2022; EC 2.8.1.10): A5892_RS03885 (WP_064121683.1, 276 aa)
  [ThiS sulfur-carrier protein]-C-terminal-Gly-aminoethanethioate + 2-iminoacetate + 1-deoxy-D-xylulose 5-phosphate = [ThiS sulfur-carrier protein]-C-terminal Gly-Gly + 2-[(2R,5Z)-2-carboxy-4-methylthiazol-5(2H)-ylidene]ethyl phosphate + 2 H2O + H(+)
- ThiL, Thiamine monophosphate kinase (COG0611; EC 2.7.4.16): A5892_RS16815 (WP_064123772.1, 335 aa)
  thiamine phosphate + ATP = thiamine diphosphate + ADP
Not found in this genome: ThiI (COG0301), ThiH (COG1060), ThiM (COG2145), ThiN (COG1564), ThiR (COG1992)
